# Ascorbate and aldarate metabolism - Pseudomonas lurida
KEGG pathway pfx00053
Organism: Pseudomonas lurida (Prokaryotes > Bacteria > other Gammaproteobacteria > Pseudomonas)
Derived from the reference map by orthology, which does not show that the pathway is active here.
Class: Metabolism > Carbohydrate metabolism

[Reactions]
  UDP-glucose => UDP-glucuronate. UDP-glucose + H2O + 2 NAD+ <=> UDP-glucuronate + 2 NADH + 2 H+ (R00286, EC 1.1.1.22). Catalysed by UDPglucose 6-dehydrogenase: A7318_13350.
  L-Galactose => L-Galactono-1,4-lactone. L-Galactose + NAD+ <=> L-Galactono-1,4-lactone + NADH + H+ (R07675, EC 1.1.1.122). Catalysed by D-threo-aldose 1-dehydrogenase: A7318_11690.
  D-Glucarate <=> 5-Dehydro-4-deoxy-D-glucarate. D-Glucarate <=> 5-Dehydro-4-deoxy-D-glucarate + H2O (R02752, EC 4.2.1.40). Catalysed by glucarate dehydratase: A7318_18045.
  5-Dehydro-4-deoxy-D-glucarate <=> 2,5-Dioxopentanoate. 5-Dehydro-4-deoxy-D-glucarate <=> 2,5-Dioxopentanoate + H2O + CO2 (R02279, EC 4.2.1.41). Catalysed by 5-dehydro-4-deoxyglucarate dehydratase: A7318_03635.
  2,5-Dioxopentanoate <=> 2-Oxoglutarate. 2,5-Dioxopentanoate + NADP+ + H2O <=> 2-Oxoglutarate + NADPH + H+ (R00264, EC 1.2.1.26). Catalysed by 2,5-dioxopentanoate dehydrogenase: A7318_10050, A7318_12855.
  D-Glucarate <=> 2-Dehydro-3-deoxy-D-glucarate. D-Glucarate <=> 2-Dehydro-3-deoxy-D-glucarate + H2O (R08056, EC 4.2.1.40). Catalysed by glucarate dehydratase: A7318_18045.
  D-Galacturonate => D-Galactaro-1,5-lactone. D-Galacturonate + NAD+ <=> D-Galactaro-1,5-lactone + NADH + H+ (R10841, EC 1.1.1.203). Catalysed by uronate dehydrogenase: A7318_16495, A7318_20940.
  L-Arabinonate <=> 2-Dehydro-3-deoxy-L-arabinonate. L-Arabinonate <=> 2-Dehydro-3-deoxy-L-arabinonate + H2O (R02522, EC 4.2.1.25). Catalysed by L-arabonate dehydrase: A7318_10035.
  D-Galactarate <=> 5-Dehydro-4-deoxy-D-glucarate. D-Galactarate <=> 5-Dehydro-4-deoxy-D-glucarate + H2O (R05608, EC 4.2.1.42). Catalysed by galactarate dehydratase: A7318_03650.
